Amino acid metabolism > biosynthesis > glutamate family > glutamate-derived amino acids > gamma-aminobutyrate (GABA) > glutamate decarboxylase
Lonicera japonica, MapMan bin assignment (PLAZA 5.0)

Identifier: 4.1.1.1.3.1
Parent bin: Amino acid metabolism > biosynthesis > glutamate family > glutamate-derived amino acids > gamma-aminobutyrate (GABA)

Genes assigned to this bin (4):
Lj2C513T6, Lj5C165G22, Lj6A727T93, Lj9A414T84
